A KEGG organism pathway
Organism: Tenericutes bacterium MZ-XQ (Prokaryotes > Bacteria > Mycoplasmatota > unclassified Tenericutes)
Derived from the reference map by orthology, which does not show that the pathway is active here.

Reactions:
- 5-Amino-6-(5'-phospho-D-ribitylamino)uracil => 5-Amino-6-(1-D-ribitylamino)uracil. 5-Amino-6-(5'-phospho-D-ribitylamino)uracil + H2O <=> 5-Amino-6-(1-D-ribitylamino)uracil + Orthophosphate (R07280, EC 3.1.3.104). Catalysed by 5-amino-6-(5-phospho-D-ribitylamino)uracil phosphatase: BK011_04530.
- Riboflavin => FMN. ATP + Riboflavin <=> ADP + FMN (R00549, EC 2.7.1.26). Catalysed by riboflavin kinase / FMN adenylyltransferase: BK011_05440.
- FMN => FAD. ATP + FMN <=> Diphosphate + FAD (R00161, EC 2.7.7.2). Catalysed by riboflavin kinase / FMN adenylyltransferase: BK011_05440.
- Dimethylallyl diphosphate => Dimethylallyl phosphate. Dimethylallyl diphosphate + H2O <=> Dimethylallyl phosphate + Orthophosphate (R12896, EC 3.6.1.-). Catalysed by ADP-ribose diphosphatase: BK011_03275.

Name of this pathway: Riboflavin metabolism - Tenericutes bacterium MZ-XQ
KEGG pathway tbz00740
Class: Metabolism > Metabolism of cofactors and vitamins
